Organism: Wenyingzhuangia fucanilytica. Proteins placed by automatic annotation (unreviewed entries).

Sub-pathway: 2-oxobutanoate from L-threonine
Step 1 of 1: threonine ammonia-lyase (EC 4.3.1.19). Genes: ilvA (AXE80_00880, A0A1B1Y2D5)
  L-threonine = 2-oxobutanoate + NH4(+) [RHEA:22108]

Sub-pathway: L-isoleucine from 2-oxobutanoate
Step 1 of 4: acetolactate synthase (EC 2.2.1.6). Genes: AXE80_00890 (A0A1B1Y2D8), AXE80_00895 (A0A1B1Y2H0)
  2 pyruvate + H(+) = (2S)-2-acetolactate + CO2 [RHEA:25249]
Step 3 of 4: dihydroxy-acid dehydratase (EC 4.2.1.9). Genes: ilvD (AXE80_00900, A0A1B1Y2G1)
  (2R,3R)-2,3-dihydroxy-3-methylpentanoate = (S)-3-methyl-2-oxopentanoate + H2O [RHEA:27694]
  (2R)-2,3-dihydroxy-3-methylbutanoate = 3-methyl-2-oxobutanoate + H2O [RHEA:24809]
Step 4 of 4: branched-chain-amino-acid transaminase (EC 2.6.1.42). Genes: AXE80_10975 (A0A1B1Y7L7)
  L-leucine + 2-oxoglutarate = 4-methyl-2-oxopentanoate + L-glutamate [RHEA:18321]
  L-valine + 2-oxoglutarate = 3-methyl-2-oxobutanoate + L-glutamate [RHEA:24813]
  L-isoleucine + 2-oxoglutarate = (S)-3-methyl-2-oxopentanoate + L-glutamate [RHEA:24801]

Not placed at a step:
Other members. Genes: AXE80_00885 (A0A1B1Y2D7)

Pathway: L-isoleucine biosynthesis (amino-acid biosynthesis) in Wenyingzhuangia fucanilytica.
